PIP5K1A: predicted functional interactions
Reactome functional interaction network. Organism: Homo sapiens.

- PIP5K1A has a predicted functional interaction (classifier score) with ARHGAP22 (0.89), CSNK1A1 (0.93), HSPA1A (0.89), MYH9 (0.89), PIP4K2A (0.91), PIP5K1B (0.93), PIP5K1C (0.88), PIP5KL1 (0.93), RHOB (0.89), RHOF (0.89), RHOJ (0.89), RHOQ (0.89), RHOU (0.89).